MapMan bin: Protein modification > phosphorylation > atypical kinase families
Species: Chondrus crispus
Database: MapMan bin assignment (Mercator4 X4, Ensembl Plants 39)
Identifier: 18.8.7
Parent bin: Protein modification > phosphorylation
Child terms with annotated genes: Protein modification > phosphorylation > atypical kinase families > PIKK kinase (3); Protein modification > phosphorylation > atypical kinase families > RIO kinase (1); Protein modification > phosphorylation > atypical kinase families > ABC1 kinase (8)

Protein modification > phosphorylation > atypical kinase families > PIKK kinase (3):
CHC_T00004892001, CHC_T00002834001, CHC_T00003906001

Protein modification > phosphorylation > atypical kinase families > RIO kinase (1):
- CHC_T00000519001 (hypothetical protein)

Protein modification > phosphorylation > atypical kinase families > ABC1 kinase (8):
CHC_T00000796001 CHC_T00000860001 CHC_T00005174001 CHC_T00005350001 CHC_T00006123001 CHC_T00006360001 CHC_T00007809001 CHC_T00009527001
